One subsystem of EMBL GEMs Lutibacter flavus DSM 27993, a genome-scale metabolic model of Lutibacter flavus DSM 27993: 6 reactions and 4 genes.
The model file names no subsystems; reactions are grouped by the subsystem or pathway that their identifiers have in BiGG, VMH, KEGG or MetaCyc, so a group may be only a fragment of its pathway.

1. Alpha-glucuronidase, de-branching xylan
   H2O + Xylan (4 backbone units, 1 glcur side chain) ⇌ D-Glucuronate + Xylotetraose  (cytosol)
   Genes: WP_089378197.1

2. Exo-xylosidase
   3 H2O + Xylotetraose ⇌ 4 D-Xylose  (cytosol)
   Genes: WP_089377003.1 or WP_089378815.1

3. Exo-xylosidase
   2 H2O + Xylotriose ⇌ 3 D-Xylose  (cytosol)
   Genes: WP_089377003.1 or WP_089378815.1

4. Exo-xylosidase
   H2O + Xylobiose ⇌ 2 D-Xylose  (cytosol)
   Genes: WP_089377003.1 or WP_089378815.1

5. Xylanase (endo-acting) (extracellular)
   H2O + Xylan (12 backbone units, 3 glcur side chain) → Xylan (4 backbone units, 1 glcur side chain) + Xylan (8 backbone units, 2 glcur side chain)  (extracellular space)
   Genes: WP_089379223.1

6. Xylanase (endo-acting) (extracellular)
   H2O + Xylan (8 backbone units, 2 glcur side chain) → 2 Xylan (4 backbone units, 1 glcur side chain)  (extracellular space)
   Genes: WP_089379223.1

Genes: WP_089378197.1, WP_089379223.1, WP_089377003.1, WP_089378815.1

Subsystem: Xylan Metabolism